Organism: Dioscorea dumetorum
Source: MapMan bin assignment (PLAZA 5.0)

Genes assigned to this bin (3):
- DDU007G0003
- DDU176G0017
- DDU102G0248

MapMan bin: RNA biosynthesis > DNA-dependent RNA polymerase (Pol) complexes > Pol I-V shared regulatory components > subunit 6
Identifier: 15.1.6.4
Parent bin: RNA biosynthesis > DNA-dependent RNA polymerase (Pol) complexes > Pol I-V shared regulatory components
